PHAs Metabolism in Fervidobacterium nodosum Rt17 B1
Subsystem of EMBL GEMs Fervidobacterium nodosum Rt17 B1, a genome-scale metabolic model of Fervidobacterium nodosum Rt17 B1. It holds 6 reactions.
The model file names no subsystems; reactions are grouped by the subsystem or pathway that their identifiers have in BiGG, VMH, KEGG or MetaCyc, so a group may be only a fragment of its pathway.

1. 3 Hydroxyacyl ACPCoA Transacylase (3HAACOAT100)
   (R)-3-Hydroxydecanoyl-[acyl-carrier protein] + CoA ⇌ Acyl carrier protein + (R)-Hydroxydecanoyl-CoA  (cytosol)

2. 3 Hydroxyacyl ACPCoA Transacylase (3HAACOAT120)
   (R)-3-Hydroxydodecanoyl-[acyl-carrier protein] + CoA ⇌ Acyl carrier protein + (R)-3-Hydroxydodecanoyl-CoA  (cytosol)

3. 3 Hydroxyacyl ACPCoA Transacylase (3HAACOAT80)
   (R)-3-Hydroxyoctanoyl-[acyl-carrier protein] + CoA ⇌ Acyl carrier protein + (R)-Hydroxyoctanoyl-CoA  (cytosol)

4. 3R  3 Hydroxyacyl CoANADP oxidoreductase (RHACOAR80), EC 1.1.1.36
   3-Oxooctanoyl-CoA + H+ + NADPH ⇌ NADP+ + (R)-Hydroxyoctanoyl-CoA  (cytosol)

5. R  Hydroxyacyl CoANADP oxidoreductase (RHACOAR120)
   3-Oxododecanoyl-CoA + H+ + NADPH ⇌ NADP+ + (R)-3-Hydroxydodecanoyl-CoA  (cytosol)

6. 3R  3 Hydroxyacyl CoANADP oxidoreductase (RHACOAR100), EC 1.1.1.36
   3-Oxodecanoyl-CoA + H+ + NADPH ⇌ NADP+ + (R)-Hydroxydecanoyl-CoA  (cytosol)